# D-Amino acid metabolism - Aureibaculum algae
KEGG pathway fbe00470
Organism: Aureibaculum algae (Prokaryotes > Bacteria > Bacteroidota > Aureibaculum)
Projected from a reference pathway through KEGG orthologs, so not all of it need apply to this organism.
Class: Metabolism > Metabolism of other amino acids

[Reactions]
- Hydroxyproline <=> cis-4-Hydroxy-D-proline (R03296, EC 5.1.1.8). Catalysed by 4-hydroxyproline epimerase: FF125_18750.
- L-Alanine <=> D-Alanine (R00401, EC 5.1.1.1). Catalysed by alanine racemase: alr (FF125_00485).
- D-Alanine => D-Alanyl-D-alanine. ATP + 2 D-Alanine <=> ADP + Orthophosphate + D-Alanyl-D-alanine (R01150, EC 6.3.2.4). Catalysed by D-alanine-D-alanine ligase: FF125_06690.
- D-Glutamine => D-Glutamate. D-Glutamine + H2O <=> D-Glutamate + Ammonia (R01579, EC 3.5.1.2). Catalysed by glutaminase: FF125_10870.
- D-Glutamate => UDP-N-acetylmuramoyl-L-alanyl-D-glutamate. ATP + UDP-N-acetylmuramoyl-L-alanine + D-Glutamate <=> ADP + Orthophosphate + UDP-N-acetylmuramoyl-L-alanyl-D-glutamate (R02783, EC 6.3.2.9). Catalysed by UDP-N-acetylmuramoylalanine--D-glutamate ligase: murD (FF125_03740).
- N-Acetyl-D-glutamate <=> N-Acetyl-L-glutamate (R13097, EC 5.1.1.25). Catalysed by L-Ala-D/L-Glu epimerase / N-acetyl-D-glutamate racemase: FF125_00905, FF125_20375.
- L-Glutamate <=> D-Glutamate (R00260, EC 5.1.1.3). Catalysed by glutamate racemase: murI (FF125_03130).
- D-Phenylalanine => Phenylpyruvate. D-Phenylalanine + H2O + Quinone <=> Phenylpyruvate + Ammonia + Hydroquinone (R01374, EC 1.4.5.1). Catalysed by D-amino-acid dehydrogenase: FF125_18745.
- LL-2,6-Diaminoheptanedioate <=> meso-2,6-Diaminoheptanedioate (R02735, EC 5.1.1.7). Catalysed by diaminopimelate epimerase: FF125_07240.
- meso-2,6-Diaminoheptanedioate => L-Lysine. meso-2,6-Diaminoheptanedioate <=> L-Lysine + CO2 (R00451, EC 4.1.1.20). Catalysed by diaminopimelate decarboxylase: lysA (FF125_12645).
